Organism: Endocarpon pusillum. Proteins placed by automatic annotation (unreviewed entries).

Sub-pathway: 2-hydroxy-3-oxobutyl phosphate from D-ribulose 5-phosphate
Step 1 of 1: 3,4-dihydroxy-2-butanone-4-phosphate synthase (EC 4.1.99.12). Genes: RIB3 (GJ744_007778, A0A8H7AVJ9)
  D-ribulose 5-phosphate = (2S)-2-hydroxy-3-oxobutyl phosphate + formate + H(+) [RHEA:18457]

Sub-pathway: riboflavin from 2-hydroxy-3-oxobutyl phosphate and 5-amino-6-(D-ribitylamino)uracil
Step 1 of 2: 6,7-dimethyl-8-ribityllumazine synthase (EC 2.5.1.78). Genes: GJ744_002485 (A0A8H7E2N3)
  (2S)-2-hydroxy-3-oxobutyl phosphate + 5-amino-6-(D-ribitylamino)uracil = 6,7-dimethyl-8-(1-D-ribityl)lumazine + phosphate + 2 H2O + H(+) [RHEA:26152]

Pathway: riboflavin biosynthesis (cofactor biosynthesis) in Endocarpon pusillum.
